L-leucine biosynthesis in Aquabacterium soli

Class: Amino-acid biosynthesis. Proteins placed by automatic annotation (unreviewed entries).

Sub-pathway: L-leucine from 3-methyl-2-oxobutanoate
Step 1 of 4: 2-isopropylmalate synthase (EC 2.3.3.13). Genes: leuA (EIP75_17450, A0A3R8S0C6), leuA (EIP75_09550, A0A3R8T2K1)
  3-methyl-2-oxobutanoate + acetyl-CoA + H2O = (2S)-2-isopropylmalate + CoA + H(+) [RHEA:21524]
Step 2 of 4: 3-isopropylmalate dehydratase (EC 4.2.1.33). Genes: leuC (EIP75_20045, A0A426V6H1), leuD (EIP75_20035, A0A426V6N7)
  (2R,3S)-3-isopropylmalate = (2S)-2-isopropylmalate [RHEA:32287]
Step 3 of 4: 3-isopropylmalate dehydrogenase (EC 1.1.1.85). Genes: leuB (EIP75_20030, A0A3R8YKK6)
  (2R,3S)-3-isopropylmalate + NAD(+) = 4-methyl-2-oxopentanoate + CO2 + NADH [RHEA:32271]
Step 4 of 4: branched-chain-amino-acid transaminase (EC 2.6.1.42). Genes: ilvE (EIP75_02040, A0A3R8TWL5)
  L-leucine + 2-oxoglutarate = 4-methyl-2-oxopentanoate + L-glutamate [RHEA:18321]
  L-valine + 2-oxoglutarate = 3-methyl-2-oxobutanoate + L-glutamate [RHEA:24813]
  L-isoleucine + 2-oxoglutarate = (S)-3-methyl-2-oxopentanoate + L-glutamate [RHEA:24801]
